Organism: Tarenaya hassleriana
Source: MapMan bin assignment (PLAZA 5.0)

Genes assigned to this bin (2):
- THA.LOC104822381
- THA.LOC104823467

MapMan bin: Lipid metabolism > lipid degradation > fatty acid degradation > alpha-oxidation > alpha dioxygenase
Identifier: 5.7.3.4.1
Parent bin: Lipid metabolism > lipid degradation > fatty acid degradation > alpha-oxidation
